Pyridoxal 5'-phosphate salvage in Bradyrhizobium macuxiense

Class: Cofactor metabolism. Proteins placed by automatic annotation (unreviewed entries).

Sub-pathway: pyridoxal 5'-phosphate from pyridoxine 5'-phosphate
Step 1 of 1: pyridoxal 5'-phosphate synthase (EC 1.4.3.5). Genes: pdxH (AS156_11660, A0A109JMJ3), pdxH (FBZ93_102658, A0A560MG55)
  pyridoxine 5'-phosphate + O2 = pyridoxal 5'-phosphate + H2O2 [RHEA:15149]
  pyridoxamine 5'-phosphate + O2 + H2O = pyridoxal 5'-phosphate + H2O2 + NH4(+) [RHEA:15817]
